Organism: Sphingomonas ginkgonis. Proteins placed by automatic annotation (unreviewed entries).

Member: L-erythrulose-1-phosphate isomerase (EC 5.3.1.33). Genes: tpiA (HMF7854_07545, A0A3R9YMA1)
  L-erythrulose 1-phosphate = D-erythrulose 4-phosphate [RHEA:49588]

Pathway: erythritol degradation (carbohydrate metabolism) in Sphingomonas ginkgonis.
